Zeatin biosynthesis in Candidatus Blochmannia chromaiodes str. 640
Subsystem of Path2Models BMID000000142423, a genome-scale metabolic model of Candidatus Blochmannia chromaiodes str. 640. It holds 1 reaction and 1 gene.
The model assigns no subsystems; reactions are grouped by the KEGG pathway of their KEGG reaction, so a group may be only a fragment of its pathway. Arrows are two-way because the pipeline did not curate directions.

reaction | equation | compartment | EC | gene rule | PMID
delta2-isopentenyl-diphosphate:tRNA isopentenyltransferase | Dimethylallyl diphosphate + polynucleotide ⇌ diphosphate(3-) + tRNA containing 6-isopentenyladenosine | intracellular | 2.5.1.75, 2.5.1.8 | BCHRO640_080 | -